One subsystem of EMBL GEMs Caldicoprobacter oshimai DSM 21659, a genome-scale metabolic model of Caldicoprobacter oshimai DSM 21659: 3 reactions and 4 genes.
The model file names no subsystems; reactions are grouped by the subsystem or pathway that their identifiers have in BiGG, VMH, KEGG or MetaCyc, so a group may be only a fragment of its pathway.

reaction | equation | compartment | EC | gene rule | PMID
Nicotinate-mononucleotide adenylyltransferase | ATP + Deamino-NAD+ + L-Glutamine + H2O → AMP + L-Glutamate + H+ + Nicotinamide adenine dinucleotide + Diphosphate | cytosol | 6.3.5.1 | WP_025747810.1 or WP_025748494.1 | -
Nicotinamide ribonucleotide phosphohydrolase | H2O + NMN → Phosphate + N Ribosylnicotinamide C11H15N2O5 | cytosol | 3.1.3.5 | WP_025746541.1 | -
Purine nucleoside phosphorylase | Phosphate + N Ribosylnicotinamide C11H15N2O5 ⇌ H+ + Nicotinamide + Alpha-D-Ribose 1-phosphate | cytosol | 2.4.2.1 | WP_025746524.1 | -

Genes: WP_025747810.1, WP_025748494.1, WP_025746541.1, WP_025746524.1

Subsystem: NAD Metabolism